AMP biosynthesis via salvage pathway in Komagataeibacter rhaeticus

Class: Purine metabolism. Proteins placed by automatic annotation (unreviewed entries).

Sub-pathway: AMP from ADP
Step 1 of 1: adenylate kinase (EC 2.7.4.3). Genes: adk (GWK63_11100, A0A181CCF4)
  AMP + ATP = 2 ADP [RHEA:12973]

Sub-pathway: AMP from adenine
Step 1 of 1: adenine phosphoribosyltransferase (EC 2.4.2.7). Genes: apt (GWK63_00555, A0A181C6J0)
  AMP + diphosphate = 5-phospho-alpha-D-ribose 1-diphosphate + adenine [RHEA:16609]
